Glyoxylate and dicarboxylate metabolism - Haemaphysalis longicornis (longhorned tick)
KEGG pathway hlg00630
Organism: Haemaphysalis longicornis (longhorned tick) (Eukaryotes > Animals > other Arthropods > Chelicerates)
Derived from the reference map by orthology, which does not show that the pathway is active here.
Only part of this genome's gene assignments is listed here.
Class: Metabolism > Carbohydrate metabolism

Reactions:
* Propanoyl-CoA => (S)-Methylmalonyl-CoA. ATP + Propanoyl-CoA + HCO3- <=> ADP + Orthophosphate + (S)-Methylmalonyl-CoA (R01859, EC 6.4.1.3). Catalysed by propionyl-CoA carboxylase beta subunit: 144170679.
* (R)-Methylmalonyl-CoA <=> Succinyl-CoA (R00833, EC 5.4.99.2). Catalysed by methylmalonyl-CoA mutase: 144152289.
* Glycine => Ammonia. Glycine + Tetrahydrofolate + NAD+ <=> 5,10-Methylenetetrahydrofolate + Ammonia + CO2 + NADH + H+ (R01221, EC 1.4.1.27). Catalysed by dihydrolipoyl dehydrogenase: 144151586.
* Acetate => Acetyl-CoA. ATP + Acetate + CoA <=> AMP + Diphosphate + Acetyl-CoA (R00235, EC 6.2.1.1). Catalysed by acetyl-CoA synthetase: Accoas (144159242), 144170361.
